Organism: Nocardioides zhouii. Proteins placed by automatic annotation (unreviewed entries).

Member: coproporphyrinogen III oxidase (coproporphyrin-forming) (EC 1.3.3.15). Genes: hemG (EUA94_12875, A0A4Q2T1C6)
  coproporphyrinogen III + 3 O2 = coproporphyrin III + 3 H2O2 [RHEA:43436]
Member: coproporphyrin ferrochelatase (EC 4.99.1.9). Genes: cpfC (EUA94_11925, A0A4Q2T2J6)
  Fe-coproporphyrin III + 2 H(+) = coproporphyrin III + Fe(2+) [RHEA:49572]

Pathway: protoheme biosynthesis (porphyrin-containing compound metabolism) in Nocardioides zhouii.
